# Sulfur metabolism - Salinivibrio proteolyticus
KEGG pathway spro00920
Organism: Salinivibrio proteolyticus (Prokaryotes > Bacteria > other Gammaproteobacteria > Salinivibrio)
Derived from the reference map by orthology, which does not show that the pathway is active here.
Class: Metabolism > Energy metabolism

Assimilatory sulfate reduction, sulfate => H2S (module M00176, complete in this genome)
(1) Sulfate <=> Adenylyl sulfate. ATP + Sulfate <=> Diphosphate + Adenylyl sulfate (R00529, EC 2.7.7.4). Catalysed by sulfate adenylyltransferase subunit 1: cysN (N7E60_12540); sulfate adenylyltransferase subunit 2: cysD (N7E60_12545).
(2) Adenylyl sulfate => 3'-Phosphoadenylyl sulfate. ATP + Adenylyl sulfate <=> ADP + 3'-Phosphoadenylyl sulfate (R00509, EC 2.7.1.25). Catalysed by adenylylsulfate kinase: cysC (N7E60_12530).
(3) 3'-Phosphoadenylyl sulfate => Sulfite. Thioredoxin + 3'-Phosphoadenylyl sulfate <=> Thioredoxin disulfide + Sulfite + Adenosine 3',5'-bisphosphate (R02021, EC 1.8.4.8). Catalysed by phosphoadenosine phosphosulfate reductase: N7E60_12590.
(4) Sulfite <=> Hydrogen sulfide. Hydrogen sulfide + 3 NADP+ + 3 H2O <=> Sulfite + 3 NADPH + 3 H+ (R00858, EC 1.8.1.2). Catalysed by sulfite reductase (NADPH) flavoprotein alpha-component: N7E60_12600; sulfite reductase (NADPH) hemoprotein beta-component: cysI (N7E60_12595).

Cysteine biosynthesis, serine => cysteine (module M00021, complete in this genome)
(1) L-Serine => O-Acetyl-L-serine. L-Serine + Acetyl-CoA <=> O-Acetyl-L-serine + CoA (R00586, EC 2.3.1.30). Catalysed by serine O-acetyltransferase: cysE (N7E60_01015).
(2) O-Acetyl-L-serine + Hydrogen sulfide => L-Cysteine. O-Acetyl-L-serine + Hydrogen sulfide <=> L-Cysteine + Acetate (R00897, EC 2.5.1.47). Catalysed by cysteine synthase: cysK (N7E60_04040).

Further reactions
- 3-(Methylthio)propanoate => 3-(Methylthio)propanoyl-CoA. ATP + 3-(Methylthio)propanoate + CoA <=> AMP + Diphosphate + 3-(Methylthio)propanoyl-CoA (R10820, EC 6.2.1.44). Catalysed by 3-(methylthio)propionyl---CoA ligase: N7E60_06480.
- 3'-Phosphoadenylyl sulfate => Adenylyl sulfate. 3'-Phosphoadenylyl sulfate + H2O <=> Adenylyl sulfate + Orthophosphate (R00508, EC 3.1.3.7). Catalysed by 3'(2'), 5'-bisphosphate nucleotidase: cysQ (N7E60_13325).
- O-Succinyl-L-homoserine + Hydrogen sulfide => Succinate + L-Homocysteine. O-Succinyl-L-homoserine + Hydrogen sulfide <=> L-Homocysteine + Succinate (R01288, EC 2.5.1.48). Catalysed by cystathionine gamma-synthase: metB (N7E60_01135).
- Thiosulfate => Sulfite. Thiosulfate + Cyanide ion <=> Sulfite + Thiocyanate (R01931, EC 2.8.1.1). Catalysed by thiosulfate/3-mercaptopyruvate sulfurtransferase: N7E60_14985; thiosulfate sulfurtransferase: glpE (N7E60_00470).
- L-Homoserine => O-Succinyl-L-homoserine. Succinyl-CoA + L-Homoserine <=> CoA + O-Succinyl-L-homoserine (R01777, EC 2.3.1.46). Catalysed by homoserine O-succinyltransferase/O-acetyltransferase: metA (N7E60_01675).

Other genes on the map
- cysP (N7E60_16480): thiosulfate ABC transporter substrate-binding protein CysP [K02048]
- cysT (N7E60_16485): sulfate ABC transporter permease subunit CysT [K02046]
- cysW (N7E60_16490): sulfate ABC transporter permease subunit CysW [K02047]
- N7E60_16495: TOBE-like domain-containing protein [K02045; EC 7.3.2.3]

Modules complete in this genome
- Cysteine biosynthesis, serine => cysteine (M00021)
- Assimilatory sulfate reduction, sulfate => H2S (M00176)
